Organism: Homo sapiens

Components:
1. CFAP141 (Cilia- and flagella-associated protein 141, UniProt Q5VU69)
2. NME7 (Nucleoside diphosphate kinase 7, UniProt Q9Y5B8)

hu.MAP: huMAP3_01284.1
Evidence: machine learning method evidence used in automatic assertion (ECO:0008004)

Complex: Predicted complex CFAP141-NME7
Complex Portal accession: CPX-16993